Pentose phosphate pathway in Roseibium album

Class: Carbohydrate degradation. Proteins placed by automatic annotation (unreviewed entries).

Sub-pathway: D-ribose 5-phosphate from D-ribulose 5-phosphate (non-oxidative stage)
Step 1 of 1: ribose-5-phosphate isomerase (EC 5.3.1.6). Genes: rpiA (LA5096_04320, A0A0M6ZHA1)
  aldehydo-D-ribose 5-phosphate = D-ribulose 5-phosphate [RHEA:14657]

Sub-pathway: D-glyceraldehyde 3-phosphate and beta-D-fructose 6-phosphate from D-ribose 5-phosphate and D-xylulose 5-phosphate (non-oxidative stage)
Step 2 of 3: transaldolase (EC 2.2.1.2). Genes: tal (LA5096_01605, A0A0M7AXF9)
  D-sedoheptulose 7-phosphate + D-glyceraldehyde 3-phosphate = D-erythrose 4-phosphate + beta-D-fructose 6-phosphate [RHEA:17053]

Sub-pathway: D-ribulose 5-phosphate from D-glucose 6-phosphate (oxidative stage)
Step 1 of 3: glucose-6-phosphate dehydrogenase (NADP(+)) (EC 1.1.1.49); glucose-6-phosphate dehydrogenase [NAD(P)(+)] (EC 1.1.1.363). Genes: zwf (LA5096_00686, A0A0M7AL02)
  D-glucose 6-phosphate + NADP(+) = 6-phospho-D-glucono-1,5-lactone + NADPH + H(+) [RHEA:15841]
Step 3 of 3: phosphogluconate dehydrogenase (NADP(+)-dependent, decarboxylating) (EC 1.1.1.44). Genes: gndA (LA5096_02852, A0A0M6Z545)
  6-phospho-D-gluconate + NADP(+) = D-ribulose 5-phosphate + CO2 + NADPH [RHEA:10116]
